Polypeptide chain elongation in Vibrio algicola

Class: Protein biosynthesis. Proteins placed by automatic annotation (unreviewed entries).

Other members. Genes: efp (GFB47_09780, A0A5Q0TFJ7)
